Organism: Jeotgalibacillus malaysiensis. Proteins placed by automatic annotation (unreviewed entries).

Sub-pathway: D-fructose 6-phosphate from D-ribulose 5-phosphate and formaldehyde
Step 1 of 2: 3-hexulose-6-phosphate synthase (EC 4.1.2.43). Genes: JMA_08740 (A0A0B5AJE9)
  D-ribulose 5-phosphate + formaldehyde = D-arabino-hex-3-ulose 6-phosphate [RHEA:25201]

Pathway: formaldehyde assimilation via RuMP pathway (one-carbon metabolism) in Jeotgalibacillus malaysiensis.
